# Thecc1EG005456 targets (part 4 of 6)

Organism: Theobroma cacao
Source: PlantRegMap
Method: promoter scan with the factor's binding motif, no further support

Genes with the motif in their promoter, continued:
Thecc1EG022047, Thecc1EG022050, Thecc1EG022051, Thecc1EG022056, Thecc1EG022057, Thecc1EG022063, Thecc1EG022065, Thecc1EG022067, Thecc1EG022068, Thecc1EG022069, Thecc1EG022076, Thecc1EG022077, Thecc1EG022079, Thecc1EG022082, Thecc1EG022083, Thecc1EG022084, Thecc1EG022085, Thecc1EG022087, Thecc1EG022088, Thecc1EG022091, Thecc1EG022097, Thecc1EG022100, Thecc1EG022109, Thecc1EG022111, Thecc1EG022116,
Thecc1EG022121, Thecc1EG022124, Thecc1EG022125, Thecc1EG022127, Thecc1EG022129, Thecc1EG022132, Thecc1EG022139, Thecc1EG022140, Thecc1EG022141, Thecc1EG022143, Thecc1EG022144, Thecc1EG022146, Thecc1EG022153, Thecc1EG022157, Thecc1EG022159, Thecc1EG022160, Thecc1EG022163, Thecc1EG022165, Thecc1EG022166, Thecc1EG022167, Thecc1EG022171, Thecc1EG022172, Thecc1EG022182, Thecc1EG022183, Thecc1EG022190,
Thecc1EG022191, Thecc1EG022193, Thecc1EG022202, Thecc1EG022212, Thecc1EG022213, Thecc1EG022214, Thecc1EG022230, Thecc1EG022239, Thecc1EG022240, Thecc1EG022242, Thecc1EG022263, Thecc1EG022266, Thecc1EG022268, Thecc1EG022269, Thecc1EG022277, Thecc1EG022278, Thecc1EG022282, Thecc1EG022290, Thecc1EG022292, Thecc1EG022293, Thecc1EG022295, Thecc1EG022296, Thecc1EG022298, Thecc1EG022299, Thecc1EG022300,
Thecc1EG022301, Thecc1EG022306, Thecc1EG022307, Thecc1EG022310, Thecc1EG022334, Thecc1EG022342, Thecc1EG022344, Thecc1EG022352, Thecc1EG022358, Thecc1EG022362, Thecc1EG022363, Thecc1EG022366, Thecc1EG022373, Thecc1EG022389, Thecc1EG022391, Thecc1EG022394, Thecc1EG022395, Thecc1EG022399, Thecc1EG022418, Thecc1EG022423, Thecc1EG022441, Thecc1EG022446, Thecc1EG022447, Thecc1EG022450, Thecc1EG022452,
Thecc1EG022455, Thecc1EG022457, Thecc1EG022468, Thecc1EG022472, Thecc1EG022481, Thecc1EG022485, Thecc1EG022486, Thecc1EG022490, Thecc1EG022491, Thecc1EG022493, Thecc1EG022495, Thecc1EG022498, Thecc1EG022506, Thecc1EG022508, Thecc1EG022509, Thecc1EG022516, Thecc1EG022517, Thecc1EG022521, Thecc1EG022543, Thecc1EG022548, Thecc1EG022560, Thecc1EG022567, Thecc1EG022568, Thecc1EG022581, Thecc1EG022583,
Thecc1EG022597, Thecc1EG022598, Thecc1EG022608, Thecc1EG022609, Thecc1EG022614, Thecc1EG022616, Thecc1EG022618, Thecc1EG022626, Thecc1EG022627, Thecc1EG022638, Thecc1EG022639, Thecc1EG022640, Thecc1EG022654, Thecc1EG022660, Thecc1EG022662, Thecc1EG022663, Thecc1EG022674, Thecc1EG022676, Thecc1EG022692, Thecc1EG022702, Thecc1EG022704, Thecc1EG022719, Thecc1EG022726, Thecc1EG022729, Thecc1EG022736,
Thecc1EG022737, Thecc1EG022738, Thecc1EG022743, Thecc1EG022754, Thecc1EG022772, Thecc1EG022783, Thecc1EG022786, Thecc1EG022794, Thecc1EG022797, Thecc1EG022803, Thecc1EG022805, Thecc1EG022821, Thecc1EG022824, Thecc1EG022826, Thecc1EG022828, Thecc1EG022832, Thecc1EG022843, Thecc1EG022844, Thecc1EG022853, Thecc1EG022858, Thecc1EG022859, Thecc1EG022864, Thecc1EG022872, Thecc1EG022876, Thecc1EG022886,
Thecc1EG022891, Thecc1EG022893, Thecc1EG022917, Thecc1EG022918, Thecc1EG022923, Thecc1EG022924, Thecc1EG022929, Thecc1EG022951, Thecc1EG022965, Thecc1EG022976, Thecc1EG022983, Thecc1EG022984, Thecc1EG023008, Thecc1EG023033, Thecc1EG023049, Thecc1EG023050, Thecc1EG023073, Thecc1EG023099, Thecc1EG023100, Thecc1EG023101, Thecc1EG023110, Thecc1EG023124, Thecc1EG023137, Thecc1EG023144, Thecc1EG023150,
Thecc1EG023151, Thecc1EG023152, Thecc1EG023155, Thecc1EG023158, Thecc1EG023267, Thecc1EG023287, Thecc1EG023339, Thecc1EG023347, Thecc1EG023348, Thecc1EG023368, Thecc1EG023381, Thecc1EG023384, Thecc1EG023394, Thecc1EG023432, Thecc1EG023436, Thecc1EG023445, Thecc1EG023478, Thecc1EG023490, Thecc1EG023492, Thecc1EG023529, Thecc1EG023649, Thecc1EG023663, Thecc1EG023665, Thecc1EG023671, Thecc1EG023690,
Thecc1EG023698, Thecc1EG023699, Thecc1EG023744, Thecc1EG023746, Thecc1EG023757, Thecc1EG023758, Thecc1EG023777, Thecc1EG023779, Thecc1EG023780, Thecc1EG023783, Thecc1EG023784, Thecc1EG023785, Thecc1EG023799, Thecc1EG023802, Thecc1EG023805, Thecc1EG023820, Thecc1EG023846, Thecc1EG023848, Thecc1EG023865, Thecc1EG023866, Thecc1EG023889, Thecc1EG023890, Thecc1EG023903, Thecc1EG023912, Thecc1EG023923,
Thecc1EG023924, Thecc1EG023925, Thecc1EG023926, Thecc1EG023954, Thecc1EG023965, Thecc1EG024020, Thecc1EG024034, Thecc1EG024040, Thecc1EG024052, Thecc1EG024053, Thecc1EG024058, Thecc1EG024059, Thecc1EG024066, Thecc1EG024070, Thecc1EG024073, Thecc1EG024084, Thecc1EG024098, Thecc1EG024110, Thecc1EG024111, Thecc1EG024112, Thecc1EG024119, Thecc1EG024150, Thecc1EG024161, Thecc1EG024162, Thecc1EG024170,
Thecc1EG024171, Thecc1EG024174, Thecc1EG024176, Thecc1EG024180, Thecc1EG024183, Thecc1EG024191, Thecc1EG024200, Thecc1EG024201, Thecc1EG024207, Thecc1EG024217, Thecc1EG024228, Thecc1EG024233, Thecc1EG024237, Thecc1EG024238, Thecc1EG024241, Thecc1EG024249, Thecc1EG024252, Thecc1EG024259, Thecc1EG024279, Thecc1EG024288, Thecc1EG024293, Thecc1EG024295, Thecc1EG024311, Thecc1EG024317, Thecc1EG024327,
Thecc1EG024332, Thecc1EG024334, Thecc1EG024336, Thecc1EG024341, Thecc1EG024343, Thecc1EG024344, Thecc1EG024345, Thecc1EG024355, Thecc1EG024358, Thecc1EG024360, Thecc1EG024364, Thecc1EG024365, Thecc1EG024368, Thecc1EG024370, Thecc1EG024387, Thecc1EG024404, Thecc1EG024415, Thecc1EG024417, Thecc1EG024420, Thecc1EG024432, Thecc1EG024438, Thecc1EG024461, Thecc1EG024468, Thecc1EG024471, Thecc1EG024480,
Thecc1EG024485, Thecc1EG024486, Thecc1EG024494, Thecc1EG024498, Thecc1EG024500, Thecc1EG024504, Thecc1EG024505, Thecc1EG024512, Thecc1EG024515, Thecc1EG024518, Thecc1EG024521, Thecc1EG024525, Thecc1EG024527, Thecc1EG024528, Thecc1EG024536, Thecc1EG024538, Thecc1EG024550, Thecc1EG024555, Thecc1EG024561, Thecc1EG024565, Thecc1EG024568, Thecc1EG024578, Thecc1EG024579, Thecc1EG024584, Thecc1EG024596,
Thecc1EG024604, Thecc1EG024613, Thecc1EG024623, Thecc1EG024628, Thecc1EG024635, Thecc1EG024636, Thecc1EG024641, Thecc1EG024653, Thecc1EG024671, Thecc1EG024680, Thecc1EG024688, Thecc1EG024691, Thecc1EG024694, Thecc1EG024708, Thecc1EG024709, Thecc1EG024717, Thecc1EG024718, Thecc1EG024720, Thecc1EG024724, Thecc1EG024726, Thecc1EG024730, Thecc1EG024731, Thecc1EG024732, Thecc1EG024742, Thecc1EG024747,
Thecc1EG024750, Thecc1EG024752, Thecc1EG024757, Thecc1EG024758, Thecc1EG024760, Thecc1EG024761, Thecc1EG024765, Thecc1EG024788, Thecc1EG024797, Thecc1EG024813, Thecc1EG024815, Thecc1EG024816, Thecc1EG024820, Thecc1EG024825, Thecc1EG024828, Thecc1EG024834, Thecc1EG024835, Thecc1EG024842, Thecc1EG024844, Thecc1EG024847, Thecc1EG024849, Thecc1EG024854, Thecc1EG024855, Thecc1EG024864, Thecc1EG024865,
Thecc1EG024866, Thecc1EG024870, Thecc1EG024871, Thecc1EG024872, Thecc1EG024874, Thecc1EG024876, Thecc1EG024879, Thecc1EG024883, Thecc1EG024886, Thecc1EG024889, Thecc1EG024891, Thecc1EG024898, Thecc1EG024902, Thecc1EG024910, Thecc1EG024911, Thecc1EG024917, Thecc1EG024920, Thecc1EG024926, Thecc1EG024932, Thecc1EG024935, Thecc1EG024936, Thecc1EG024937, Thecc1EG024940, Thecc1EG024941, Thecc1EG024943,
Thecc1EG024944, Thecc1EG024946, Thecc1EG024949, Thecc1EG024951, Thecc1EG024954, Thecc1EG024958, Thecc1EG024960, Thecc1EG024971, Thecc1EG024972, Thecc1EG024986, Thecc1EG024987, Thecc1EG024993, Thecc1EG024996, Thecc1EG024997, Thecc1EG025000, Thecc1EG025006, Thecc1EG025007, Thecc1EG025009, Thecc1EG025019, Thecc1EG025020, Thecc1EG025021, Thecc1EG025022, Thecc1EG025023, Thecc1EG025026, Thecc1EG025028,
Thecc1EG025029, Thecc1EG025030, Thecc1EG025031, Thecc1EG025037, Thecc1EG025043, Thecc1EG025045, Thecc1EG025046, Thecc1EG025047, Thecc1EG025048, Thecc1EG025049, Thecc1EG025050, Thecc1EG025058, Thecc1EG025064, Thecc1EG025065, Thecc1EG025068, Thecc1EG025071, Thecc1EG025074, Thecc1EG025075, Thecc1EG025077, Thecc1EG025079, Thecc1EG025084, Thecc1EG025086, Thecc1EG025087, Thecc1EG025096, Thecc1EG025099,
Thecc1EG025108, Thecc1EG025109, Thecc1EG025116, Thecc1EG025121, Thecc1EG025123, Thecc1EG025127, Thecc1EG025129, Thecc1EG025134, Thecc1EG025138, Thecc1EG025139, Thecc1EG025140, Thecc1EG025144, Thecc1EG025145, Thecc1EG025148, Thecc1EG025151, Thecc1EG025157, Thecc1EG025159, Thecc1EG025160, Thecc1EG025163, Thecc1EG025164, Thecc1EG025166, Thecc1EG025167, Thecc1EG025169, Thecc1EG025171, Thecc1EG025172,
Thecc1EG025173, Thecc1EG025179, Thecc1EG025183, Thecc1EG025188, Thecc1EG025189, Thecc1EG025192, Thecc1EG025194, Thecc1EG025197, Thecc1EG025198, Thecc1EG025200, Thecc1EG025203, Thecc1EG025207, Thecc1EG025211, Thecc1EG025212, Thecc1EG025213, Thecc1EG025216, Thecc1EG025218, Thecc1EG025222, Thecc1EG025224, Thecc1EG025226, Thecc1EG025229, Thecc1EG025234, Thecc1EG025235, Thecc1EG025245, Thecc1EG025248,
Thecc1EG025251, Thecc1EG025256, Thecc1EG025257, Thecc1EG025258, Thecc1EG025260, Thecc1EG025262, Thecc1EG025264, Thecc1EG025265, Thecc1EG025267, Thecc1EG025269, Thecc1EG025279, Thecc1EG025281, Thecc1EG025282, Thecc1EG025283, Thecc1EG025285, Thecc1EG025314, Thecc1EG025316, Thecc1EG025319, Thecc1EG025320, Thecc1EG025322, Thecc1EG025323, Thecc1EG025325, Thecc1EG025335, Thecc1EG025339, Thecc1EG025340,
Thecc1EG025344, Thecc1EG025345, Thecc1EG025355, Thecc1EG025365, Thecc1EG025366, Thecc1EG025368, Thecc1EG025370, Thecc1EG025371, Thecc1EG025372, Thecc1EG025378, Thecc1EG025391, Thecc1EG025400, Thecc1EG025421, Thecc1EG025436, Thecc1EG025439, Thecc1EG025440, Thecc1EG025442, Thecc1EG025451, Thecc1EG025453, Thecc1EG025457, Thecc1EG025458, Thecc1EG025459, Thecc1EG025471, Thecc1EG025475, Thecc1EG025482,
Thecc1EG025483, Thecc1EG025487, Thecc1EG025488, Thecc1EG025489, Thecc1EG025490, Thecc1EG025494, Thecc1EG025495, Thecc1EG025496, Thecc1EG025497, Thecc1EG025499, Thecc1EG025500, Thecc1EG025504, Thecc1EG025506, Thecc1EG025507, Thecc1EG025509, Thecc1EG025514, Thecc1EG025521, Thecc1EG025522, Thecc1EG025523, Thecc1EG025524, Thecc1EG025527, Thecc1EG025534, Thecc1EG025535, Thecc1EG025537, Thecc1EG025539,
Thecc1EG025544, Thecc1EG025547, Thecc1EG025548, Thecc1EG025556, Thecc1EG025557, Thecc1EG025558, Thecc1EG025559, Thecc1EG025560, Thecc1EG025561, Thecc1EG025564, Thecc1EG025567, Thecc1EG025568, Thecc1EG025569, Thecc1EG025570, Thecc1EG025571, Thecc1EG025576, Thecc1EG025577, Thecc1EG025578, Thecc1EG025581, Thecc1EG025582, Thecc1EG025584, Thecc1EG025585, Thecc1EG025587, Thecc1EG025604, Thecc1EG025622,
Thecc1EG025640, Thecc1EG025656, Thecc1EG025659, Thecc1EG025664, Thecc1EG025665, Thecc1EG025667, Thecc1EG025668, Thecc1EG025670, Thecc1EG025677, Thecc1EG025681, Thecc1EG025684, Thecc1EG025688, Thecc1EG025694, Thecc1EG025696, Thecc1EG025700, Thecc1EG025702, Thecc1EG025706, Thecc1EG025707, Thecc1EG025713, Thecc1EG025715, Thecc1EG025720, Thecc1EG025727, Thecc1EG025729, Thecc1EG025730, Thecc1EG025731,
Thecc1EG025733, Thecc1EG025734, Thecc1EG025740, Thecc1EG025742, Thecc1EG025743, Thecc1EG025746, Thecc1EG025747, Thecc1EG025755, Thecc1EG025756, Thecc1EG025757, Thecc1EG025762, Thecc1EG025764, Thecc1EG025766, Thecc1EG025770, Thecc1EG025771, Thecc1EG025772, Thecc1EG025775, Thecc1EG025777, Thecc1EG025793, Thecc1EG025805, Thecc1EG025806, Thecc1EG025807, Thecc1EG025808, Thecc1EG025811, Thecc1EG025815,
Thecc1EG025816, Thecc1EG025819, Thecc1EG025825, Thecc1EG025829, Thecc1EG025833, Thecc1EG025835, Thecc1EG025837, Thecc1EG025838, Thecc1EG025839, Thecc1EG025845, Thecc1EG025849, Thecc1EG025850, Thecc1EG025852, Thecc1EG025853, Thecc1EG025855, Thecc1EG025857, Thecc1EG025859, Thecc1EG025860, Thecc1EG025861, Thecc1EG025864, Thecc1EG025865, Thecc1EG025868, Thecc1EG025877, Thecc1EG025883, Thecc1EG025885,
Thecc1EG025886, Thecc1EG025891, Thecc1EG025892, Thecc1EG025893, Thecc1EG025896, Thecc1EG025904, Thecc1EG025906, Thecc1EG025914, Thecc1EG025921, Thecc1EG025923, Thecc1EG025924, Thecc1EG025926, Thecc1EG025941, Thecc1EG025944, Thecc1EG025946, Thecc1EG025948, Thecc1EG025950, Thecc1EG025953, Thecc1EG025954, Thecc1EG025955, Thecc1EG025957, Thecc1EG025958, Thecc1EG025960, Thecc1EG025965, Thecc1EG025970,
Thecc1EG025972, Thecc1EG025973, Thecc1EG025979, Thecc1EG025991, Thecc1EG025992, Thecc1EG025993, Thecc1EG025994, Thecc1EG025995, Thecc1EG025998, Thecc1EG026000, Thecc1EG026002, Thecc1EG026005, Thecc1EG026014, Thecc1EG026017, Thecc1EG026018, Thecc1EG026021, Thecc1EG026023, Thecc1EG026024, Thecc1EG026028, Thecc1EG026030, Thecc1EG026033, Thecc1EG026034, Thecc1EG026035, Thecc1EG026036, Thecc1EG026037,
Thecc1EG026051, Thecc1EG026055, Thecc1EG026058, Thecc1EG026060, Thecc1EG026062, Thecc1EG026064, Thecc1EG026075, Thecc1EG026078, Thecc1EG026092, Thecc1EG026104, Thecc1EG026105, Thecc1EG026107, Thecc1EG026117, Thecc1EG026119, Thecc1EG026125, Thecc1EG026128, Thecc1EG026132, Thecc1EG026137, Thecc1EG026143, Thecc1EG026144, Thecc1EG026145, Thecc1EG026146, Thecc1EG026157, Thecc1EG026159, Thecc1EG026167,
Thecc1EG026170, Thecc1EG026171, Thecc1EG026173, Thecc1EG026178, Thecc1EG026179, Thecc1EG026181, Thecc1EG026183, Thecc1EG026184, Thecc1EG026185, Thecc1EG026186, Thecc1EG026191, Thecc1EG026195, Thecc1EG026197, Thecc1EG026198, Thecc1EG026199, Thecc1EG026201, Thecc1EG026204, Thecc1EG026209, Thecc1EG026213, Thecc1EG026218, Thecc1EG026220, Thecc1EG026228, Thecc1EG026229, Thecc1EG026231, Thecc1EG026233,
Thecc1EG026235, Thecc1EG026241, Thecc1EG026246, Thecc1EG026250, Thecc1EG026251, Thecc1EG026253, Thecc1EG026257, Thecc1EG026258, Thecc1EG026261, Thecc1EG026262, Thecc1EG026265, Thecc1EG026267, Thecc1EG026280, Thecc1EG026298, Thecc1EG026299, Thecc1EG026301, Thecc1EG026302, Thecc1EG026307, Thecc1EG026310, Thecc1EG026311, Thecc1EG026314, Thecc1EG026317, Thecc1EG026318, Thecc1EG026320, Thecc1EG026323,
Thecc1EG026325, Thecc1EG026334, Thecc1EG026338, Thecc1EG026342, Thecc1EG026343, Thecc1EG026346, Thecc1EG026349, Thecc1EG026350, Thecc1EG026351, Thecc1EG026352, Thecc1EG026354, Thecc1EG026355, Thecc1EG026357, Thecc1EG026358, Thecc1EG026359, Thecc1EG026363, Thecc1EG026364, Thecc1EG026367, Thecc1EG026378, Thecc1EG026379, Thecc1EG026380, Thecc1EG026383, Thecc1EG026384, Thecc1EG026386, Thecc1EG026387,
Thecc1EG026388, Thecc1EG026389, Thecc1EG026390, Thecc1EG026393, Thecc1EG026394, Thecc1EG026397, Thecc1EG026398, Thecc1EG026399, Thecc1EG026400, Thecc1EG026402, Thecc1EG026405, Thecc1EG026406, Thecc1EG026408, Thecc1EG026411, Thecc1EG026412, Thecc1EG026413, Thecc1EG026419, Thecc1EG026428, Thecc1EG026433, Thecc1EG026434, Thecc1EG026436, Thecc1EG026440, Thecc1EG026443, Thecc1EG026444, Thecc1EG026445,
Thecc1EG026447, Thecc1EG026448, Thecc1EG026450, Thecc1EG026451, Thecc1EG026454, Thecc1EG026456, Thecc1EG026458, Thecc1EG026462, Thecc1EG026463, Thecc1EG026465, Thecc1EG026470, Thecc1EG026471, Thecc1EG026477, Thecc1EG026480, Thecc1EG026483, Thecc1EG026484, Thecc1EG026487, Thecc1EG026488, Thecc1EG026489, Thecc1EG026490, Thecc1EG026492, Thecc1EG026493, Thecc1EG026494, Thecc1EG026496, Thecc1EG026501,
Thecc1EG026502, Thecc1EG026504, Thecc1EG026505, Thecc1EG026508, Thecc1EG026509, Thecc1EG026514, Thecc1EG026515, Thecc1EG026518, Thecc1EG026520, Thecc1EG026527, Thecc1EG026529, Thecc1EG026531, Thecc1EG026537, Thecc1EG026538, Thecc1EG026539, Thecc1EG026545, Thecc1EG026546, Thecc1EG026548, Thecc1EG026549, Thecc1EG026550, Thecc1EG026555, Thecc1EG026558, Thecc1EG026563, Thecc1EG026569, Thecc1EG026570,
Thecc1EG026572, Thecc1EG026578, Thecc1EG026579, Thecc1EG026584, Thecc1EG026585, Thecc1EG026587, Thecc1EG026588, Thecc1EG026589, Thecc1EG026590, Thecc1EG026591, Thecc1EG026592, Thecc1EG026593, Thecc1EG026594, Thecc1EG026596, Thecc1EG026601, Thecc1EG026602, Thecc1EG026603, Thecc1EG026604, Thecc1EG026618, Thecc1EG026619, Thecc1EG026622, Thecc1EG026625, Thecc1EG026627, Thecc1EG026635, Thecc1EG026636,
Thecc1EG026637, Thecc1EG026642, Thecc1EG026646, Thecc1EG026647, Thecc1EG026652, Thecc1EG026662, Thecc1EG026665, Thecc1EG026666, Thecc1EG026672, Thecc1EG026673, Thecc1EG026678, Thecc1EG026679, Thecc1EG026681, Thecc1EG026682, Thecc1EG026687, Thecc1EG026689, Thecc1EG026693, Thecc1EG026695, Thecc1EG026711, Thecc1EG026712, Thecc1EG026721, Thecc1EG026726, Thecc1EG026728, Thecc1EG026729, Thecc1EG026730,
Thecc1EG026731, Thecc1EG026732, Thecc1EG026736, Thecc1EG026737, Thecc1EG026738, Thecc1EG026742, Thecc1EG026743, Thecc1EG026744, Thecc1EG026747, Thecc1EG026749, Thecc1EG026753, Thecc1EG026755, Thecc1EG026756, Thecc1EG026759, Thecc1EG026760, Thecc1EG026767, Thecc1EG026768, Thecc1EG026770, Thecc1EG026771, Thecc1EG026772, Thecc1EG026773, Thecc1EG026779, Thecc1EG026781, Thecc1EG026784, Thecc1EG026786,
Thecc1EG026787, Thecc1EG026788, Thecc1EG026790, Thecc1EG026791, Thecc1EG026793, Thecc1EG026795, Thecc1EG026799, Thecc1EG026802, Thecc1EG026803, Thecc1EG026807, Thecc1EG026808, Thecc1EG026811, Thecc1EG026814, Thecc1EG026815, Thecc1EG026816, Thecc1EG026818, Thecc1EG026822, Thecc1EG026826, Thecc1EG026828, Thecc1EG026830, Thecc1EG026833, Thecc1EG026836, Thecc1EG026842, Thecc1EG026843, Thecc1EG026850,
Thecc1EG026851, Thecc1EG026853, Thecc1EG026854, Thecc1EG026856, Thecc1EG026863, Thecc1EG026898, Thecc1EG026903, Thecc1EG026906, Thecc1EG026921, Thecc1EG026923, Thecc1EG026926, Thecc1EG026928, Thecc1EG026929, Thecc1EG026936, Thecc1EG026939, Thecc1EG026943, Thecc1EG026946, Thecc1EG026965, Thecc1EG026967, Thecc1EG026974, Thecc1EG026978, Thecc1EG026984, Thecc1EG026988, Thecc1EG026996, Thecc1EG026997,
Thecc1EG027001, Thecc1EG027002, Thecc1EG027011, Thecc1EG027014, Thecc1EG027032, Thecc1EG027045, Thecc1EG027048, Thecc1EG027065, Thecc1EG027068, Thecc1EG027071, Thecc1EG027075, Thecc1EG027078, Thecc1EG027079, Thecc1EG027082, Thecc1EG027083, Thecc1EG027084, Thecc1EG027085, Thecc1EG027089, Thecc1EG027090, Thecc1EG027096, Thecc1EG027100, Thecc1EG027101, Thecc1EG027104, Thecc1EG027108, Thecc1EG027113,
Thecc1EG027118, Thecc1EG027120, Thecc1EG027123, Thecc1EG027125, Thecc1EG027131, Thecc1EG027133, Thecc1EG027138, Thecc1EG027139, Thecc1EG027141, Thecc1EG027144, Thecc1EG027147, Thecc1EG027148, Thecc1EG027149, Thecc1EG027152, Thecc1EG027159, Thecc1EG027160, Thecc1EG027162, Thecc1EG027163, Thecc1EG027165, Thecc1EG027169, Thecc1EG027175, Thecc1EG027178, Thecc1EG027192, Thecc1EG027198, Thecc1EG027201,
Thecc1EG027202, Thecc1EG027203, Thecc1EG027214, Thecc1EG027220, Thecc1EG027223, Thecc1EG027229, Thecc1EG027234, Thecc1EG027238, Thecc1EG027240, Thecc1EG027242, Thecc1EG027245, Thecc1EG027247, Thecc1EG027259, Thecc1EG027260, Thecc1EG027262, Thecc1EG027266, Thecc1EG027272, Thecc1EG027308, Thecc1EG027312, Thecc1EG027314, Thecc1EG027315, Thecc1EG027316, Thecc1EG027346, Thecc1EG027349, Thecc1EG027350,
Thecc1EG027352, Thecc1EG027369, Thecc1EG027378, Thecc1EG027382, Thecc1EG027384, Thecc1EG027385, Thecc1EG027394, Thecc1EG027395, Thecc1EG027399, Thecc1EG027404, Thecc1EG027406, Thecc1EG027415, Thecc1EG027418, Thecc1EG027422, Thecc1EG027427, Thecc1EG027435, Thecc1EG027457, Thecc1EG027469, Thecc1EG027474, Thecc1EG027476, Thecc1EG027478, Thecc1EG027481, Thecc1EG027482, Thecc1EG027486, Thecc1EG027506,
Thecc1EG027507, Thecc1EG027512, Thecc1EG027541, Thecc1EG027546, Thecc1EG027547, Thecc1EG027549, Thecc1EG027550, Thecc1EG027552, Thecc1EG027560, Thecc1EG027563, Thecc1EG027569, Thecc1EG027573, Thecc1EG027582, Thecc1EG027585, Thecc1EG027587, Thecc1EG027598, Thecc1EG027599, Thecc1EG027607, Thecc1EG027608, Thecc1EG027633, Thecc1EG027643, Thecc1EG027657, Thecc1EG027659, Thecc1EG027690, Thecc1EG027699,
Thecc1EG027700, Thecc1EG027705, Thecc1EG027709, Thecc1EG027725, Thecc1EG027730, Thecc1EG027732, Thecc1EG027738, Thecc1EG027750, Thecc1EG027752, Thecc1EG027755, Thecc1EG027764, Thecc1EG027766, Thecc1EG027776, Thecc1EG027779, Thecc1EG027780, Thecc1EG027782, Thecc1EG027785, Thecc1EG027811, Thecc1EG027817, Thecc1EG027821, Thecc1EG027826, Thecc1EG027833, Thecc1EG027838, Thecc1EG027848, Thecc1EG027865,
Thecc1EG027897, Thecc1EG027900, Thecc1EG027944, Thecc1EG027945, Thecc1EG027949, Thecc1EG027964, Thecc1EG027993, Thecc1EG028012, Thecc1EG028013, Thecc1EG028016, Thecc1EG028021, Thecc1EG028037, Thecc1EG028038, Thecc1EG028039, Thecc1EG028044, Thecc1EG028083, Thecc1EG028091, Thecc1EG028108, Thecc1EG028129, Thecc1EG028175, Thecc1EG028188, Thecc1EG028252, Thecc1EG028258, Thecc1EG028259, Thecc1EG028262,
Thecc1EG028269, Thecc1EG028278, Thecc1EG028280, Thecc1EG028286, Thecc1EG028287, Thecc1EG028294, Thecc1EG028295, Thecc1EG028298, Thecc1EG028306, Thecc1EG028311, Thecc1EG028312, Thecc1EG028313, Thecc1EG028315, Thecc1EG028321, Thecc1EG028322, Thecc1EG028337, Thecc1EG028339, Thecc1EG028350, Thecc1EG028359, Thecc1EG028364, Thecc1EG028409, Thecc1EG028415, Thecc1EG028429, Thecc1EG028433, Thecc1EG028436,
Thecc1EG028445, Thecc1EG028459, Thecc1EG028461, Thecc1EG028478, Thecc1EG028512, Thecc1EG028518, Thecc1EG028523, Thecc1EG028575, Thecc1EG028576, Thecc1EG028581, Thecc1EG028593, Thecc1EG028600, Thecc1EG028608, Thecc1EG028610, Thecc1EG028633, Thecc1EG028636, Thecc1EG028642, Thecc1EG028663, Thecc1EG028677, Thecc1EG028679, Thecc1EG028680, Thecc1EG028681, Thecc1EG028682, Thecc1EG028683, Thecc1EG028686,
Thecc1EG028688, Thecc1EG028690, Thecc1EG028696, Thecc1EG028701, Thecc1EG028702, Thecc1EG028711, Thecc1EG028712, Thecc1EG028718, Thecc1EG028719, Thecc1EG028731, Thecc1EG028732, Thecc1EG028737, Thecc1EG028739, Thecc1EG028740, Thecc1EG028742, Thecc1EG028743, Thecc1EG028744, Thecc1EG028747, Thecc1EG028752, Thecc1EG028754, Thecc1EG028756, Thecc1EG028757, Thecc1EG028758, Thecc1EG028766, Thecc1EG028769,
Thecc1EG028770, Thecc1EG028774, Thecc1EG028778, Thecc1EG028782, Thecc1EG028816, Thecc1EG028817, Thecc1EG028831, Thecc1EG028832, Thecc1EG028833, Thecc1EG028835, Thecc1EG028838, Thecc1EG028841, Thecc1EG028848, Thecc1EG028849, Thecc1EG028851, Thecc1EG028856, Thecc1EG028859, Thecc1EG028860, Thecc1EG028861, Thecc1EG028862, Thecc1EG028868, Thecc1EG028870, Thecc1EG028872, Thecc1EG028874, Thecc1EG028876,
Thecc1EG028879, Thecc1EG028882, Thecc1EG028884, Thecc1EG028887, Thecc1EG028890, Thecc1EG028891, Thecc1EG028895, Thecc1EG028897, Thecc1EG028898, Thecc1EG028899, Thecc1EG028902, Thecc1EG028903, Thecc1EG028905, Thecc1EG028906, Thecc1EG028908, Thecc1EG028909, Thecc1EG028910, Thecc1EG028912, Thecc1EG028914, Thecc1EG028935, Thecc1EG028937, Thecc1EG028946, Thecc1EG028948, Thecc1EG028951, Thecc1EG028960,
Thecc1EG028963, Thecc1EG028967, Thecc1EG028968, Thecc1EG028980, Thecc1EG028983, Thecc1EG028984, Thecc1EG028988, Thecc1EG028994, Thecc1EG028995, Thecc1EG028996, Thecc1EG029001, Thecc1EG029002, Thecc1EG029003, Thecc1EG029009, Thecc1EG029025, Thecc1EG029031, Thecc1EG029032, Thecc1EG029033, Thecc1EG029034, Thecc1EG029040, Thecc1EG029045, Thecc1EG029049, Thecc1EG029052, Thecc1EG029054, Thecc1EG029056,
Thecc1EG029057, Thecc1EG029058, Thecc1EG029059, Thecc1EG029062, Thecc1EG029065, Thecc1EG029067, Thecc1EG029069, Thecc1EG029070, Thecc1EG029071, Thecc1EG029072, Thecc1EG029073, Thecc1EG029076, Thecc1EG029078, Thecc1EG029081, Thecc1EG029082, Thecc1EG029083, Thecc1EG029084, Thecc1EG029086, Thecc1EG029087, Thecc1EG029088, Thecc1EG029090, Thecc1EG029092, Thecc1EG029097, Thecc1EG029099, Thecc1EG029100,
Thecc1EG029103, Thecc1EG029104, Thecc1EG029108, Thecc1EG029112, Thecc1EG029115, Thecc1EG029117, Thecc1EG029118, Thecc1EG029119, Thecc1EG029120, Thecc1EG029126, Thecc1EG029127, Thecc1EG029128, Thecc1EG029130, Thecc1EG029137, Thecc1EG029139, Thecc1EG029141, Thecc1EG029152, Thecc1EG029155, Thecc1EG029157, Thecc1EG029158, Thecc1EG029159, Thecc1EG029170, Thecc1EG029172, Thecc1EG029173, Thecc1EG029178,
Thecc1EG029186, Thecc1EG029189, Thecc1EG029190, Thecc1EG029199, Thecc1EG029207, Thecc1EG029209, Thecc1EG029211, Thecc1EG029213, Thecc1EG029214, Thecc1EG029217, Thecc1EG029218, Thecc1EG029220, Thecc1EG029222, Thecc1EG029224, Thecc1EG029226, Thecc1EG029233, Thecc1EG029236, Thecc1EG029239, Thecc1EG029240, Thecc1EG029248, Thecc1EG029249, Thecc1EG029250, Thecc1EG029253, Thecc1EG029255, Thecc1EG029259,
Thecc1EG029260, Thecc1EG029265, Thecc1EG029266, Thecc1EG029274, Thecc1EG029275, Thecc1EG029276, Thecc1EG029278, Thecc1EG029283, Thecc1EG029285, Thecc1EG029286, Thecc1EG029288, Thecc1EG029290, Thecc1EG029291, Thecc1EG029294, Thecc1EG029295, Thecc1EG029297, Thecc1EG029303, Thecc1EG029304, Thecc1EG029308, Thecc1EG029309, Thecc1EG029310, Thecc1EG029312, Thecc1EG029313, Thecc1EG029315, Thecc1EG029316,
Thecc1EG029319, Thecc1EG029320, Thecc1EG029325, Thecc1EG029327, Thecc1EG029330, Thecc1EG029331, Thecc1EG029343, Thecc1EG029350, Thecc1EG029351, Thecc1EG029352, Thecc1EG029357, Thecc1EG029358, Thecc1EG029360, Thecc1EG029361, Thecc1EG029373, Thecc1EG029383, Thecc1EG029386, Thecc1EG029389, Thecc1EG029390, Thecc1EG029392, Thecc1EG029396, Thecc1EG029400, Thecc1EG029404, Thecc1EG029405, Thecc1EG029406,
Thecc1EG029408, Thecc1EG029409, Thecc1EG029413, Thecc1EG029415, Thecc1EG029416, Thecc1EG029418, Thecc1EG029420, Thecc1EG029422, Thecc1EG029423, Thecc1EG029429, Thecc1EG029430, Thecc1EG029432, Thecc1EG029433, Thecc1EG029437, Thecc1EG029438, Thecc1EG029440, Thecc1EG029441, Thecc1EG029442, Thecc1EG029448, Thecc1EG029451, Thecc1EG029454, Thecc1EG029456, Thecc1EG029458, Thecc1EG029459, Thecc1EG029463,
Thecc1EG029467, Thecc1EG029468, Thecc1EG029469, Thecc1EG029470, Thecc1EG029474, Thecc1EG029477, Thecc1EG029478, Thecc1EG029481, Thecc1EG029483, Thecc1EG029488, Thecc1EG029489, Thecc1EG029490, Thecc1EG029491, Thecc1EG029492, Thecc1EG029493, Thecc1EG029496, Thecc1EG029501, Thecc1EG029502, Thecc1EG029504, Thecc1EG029512, Thecc1EG029514, Thecc1EG029515, Thecc1EG029519, Thecc1EG029522, Thecc1EG029523,
Thecc1EG029524, Thecc1EG029534, Thecc1EG029538, Thecc1EG029539, Thecc1EG029543, Thecc1EG029545, Thecc1EG029547, Thecc1EG029548, Thecc1EG029559, Thecc1EG029562, Thecc1EG029565, Thecc1EG029573, Thecc1EG029574, Thecc1EG029576, Thecc1EG029578, Thecc1EG029579, Thecc1EG029581, Thecc1EG029586, Thecc1EG029588, Thecc1EG029590, Thecc1EG029594, Thecc1EG029597, Thecc1EG029600, Thecc1EG029601, Thecc1EG029602,
Thecc1EG029603, Thecc1EG029605, Thecc1EG029606, Thecc1EG029608, Thecc1EG029609, Thecc1EG029611, Thecc1EG029617, Thecc1EG029618, Thecc1EG029622, Thecc1EG029623, Thecc1EG029625, Thecc1EG029626, Thecc1EG029627, Thecc1EG029628, Thecc1EG029635, Thecc1EG029636, Thecc1EG029637, Thecc1EG029638, Thecc1EG029641, Thecc1EG029643, Thecc1EG029645, Thecc1EG029650, Thecc1EG029653, Thecc1EG029654, Thecc1EG029655,
Thecc1EG029658, Thecc1EG029662, Thecc1EG029663, Thecc1EG029666, Thecc1EG029667, Thecc1EG029669, Thecc1EG029670, Thecc1EG029673, Thecc1EG029674, Thecc1EG029678, Thecc1EG029680, Thecc1EG029682, Thecc1EG029683, Thecc1EG029684, Thecc1EG029685, Thecc1EG029688, Thecc1EG029690, Thecc1EG029694, Thecc1EG029695, Thecc1EG029696, Thecc1EG029699, Thecc1EG029702, Thecc1EG029703, Thecc1EG029705, Thecc1EG029706,
Thecc1EG029711, Thecc1EG029714, Thecc1EG029715, Thecc1EG029718, Thecc1EG029722, Thecc1EG029724, Thecc1EG029726, Thecc1EG029731, Thecc1EG029734, Thecc1EG029735, Thecc1EG029737, Thecc1EG029738, Thecc1EG029755, Thecc1EG029762, Thecc1EG029768, Thecc1EG029772, Thecc1EG029774, Thecc1EG029778, Thecc1EG029779, Thecc1EG029783, Thecc1EG029784, Thecc1EG029785, Thecc1EG029789, Thecc1EG029790, Thecc1EG029792,
Thecc1EG029796, Thecc1EG029797, Thecc1EG029798, Thecc1EG029799, Thecc1EG029805, Thecc1EG029811, Thecc1EG029813, Thecc1EG029815, Thecc1EG029820, Thecc1EG029821, Thecc1EG029823, Thecc1EG029824, Thecc1EG029825, Thecc1EG029827, Thecc1EG029829, Thecc1EG029830, Thecc1EG029831, Thecc1EG029833, Thecc1EG029834, Thecc1EG029835, Thecc1EG029836, Thecc1EG029839, Thecc1EG029844, Thecc1EG029845, Thecc1EG029846,
Thecc1EG029848, Thecc1EG029853, Thecc1EG029863, Thecc1EG029868, Thecc1EG029869, Thecc1EG029870, Thecc1EG029877, Thecc1EG029881, Thecc1EG029886, Thecc1EG029887, Thecc1EG029888, Thecc1EG029889, Thecc1EG029891, Thecc1EG029896, Thecc1EG029899, Thecc1EG029900, Thecc1EG029901, Thecc1EG029903, Thecc1EG029904, Thecc1EG029906, Thecc1EG029908, Thecc1EG029909, Thecc1EG029915, Thecc1EG029916, Thecc1EG029920,
Thecc1EG029921, Thecc1EG029922, Thecc1EG029929, Thecc1EG029932, Thecc1EG029943, Thecc1EG029945, Thecc1EG029951, Thecc1EG029955, Thecc1EG029957, Thecc1EG029958, Thecc1EG029964, Thecc1EG029969, Thecc1EG029970, Thecc1EG029973, Thecc1EG029974, Thecc1EG029976, Thecc1EG029977, Thecc1EG029978, Thecc1EG029981, Thecc1EG029982, Thecc1EG029984, Thecc1EG029985, Thecc1EG029991, Thecc1EG029992, Thecc1EG029995,
Thecc1EG029996, Thecc1EG030002, Thecc1EG030003, Thecc1EG030006, Thecc1EG030009, Thecc1EG030015, Thecc1EG030016, Thecc1EG030019, Thecc1EG030021, Thecc1EG030022, Thecc1EG030023, Thecc1EG030024, Thecc1EG030025, Thecc1EG030026, Thecc1EG030027, Thecc1EG030034, Thecc1EG030036, Thecc1EG030048, Thecc1EG030051, Thecc1EG030053, Thecc1EG030054, Thecc1EG030055, Thecc1EG030067, Thecc1EG030068, Thecc1EG030072,
Thecc1EG030082, Thecc1EG030095, Thecc1EG030102, Thecc1EG030110, Thecc1EG030128, Thecc1EG030131, Thecc1EG030134, Thecc1EG030137, Thecc1EG030141, Thecc1EG030150, Thecc1EG030153, Thecc1EG030170, Thecc1EG030175, Thecc1EG030184, Thecc1EG030189, Thecc1EG030190, Thecc1EG030191, Thecc1EG030192, Thecc1EG030194, Thecc1EG030211, Thecc1EG030212, Thecc1EG030213, Thecc1EG030219, Thecc1EG030220, Thecc1EG030230
